Organism: Arabidopsis lyrata
Source: PlantRegMap
Method: promoter scan with the factor's binding motif, no further support

Genes with the motif in their promoter (584):
311407, 312053, 313748, 313939, 314121, 314359, 314911, 314913, 315143, 315436, 315605, 315838, 315840, 317300, 317308, 317667, 317721, 318016, 318409, 318888, 319073, 319189, 319541, 319740, 319769,
319808, 320107, 320214, 320712, 322211, 322437, 323005, 323150, 323349, 323856, 325171, 325480, 325645, 326030, 326211, 327088, 327146, 327563, 328561, 329577, 329757, 330293, 330454, 331419, 331653,
331733, 332511, 334149, 334664, 334678, 335126, 335330, 335577, 336931, 337274, 338432, 338904, 339613, 339650, 340386, 340564, 340899, 341017, 341309, 342141, 342218, 342455, 343859, 344097, 344826,
346044, 346172, 347223, 349284, 351455, 352297, 353606, 354800, 354951, 355122, 355185, 356912, 357414, 358310, 358487, 359214, 359313, 359365, 359372, 470332, 470417, 470466, 470544, 470705, 470895,
471168, 471253, 471354, 471839, 471915, 472131, 472149, 472262, 472263, 472321, 472331, 472400, 472493, 472501, 472502, 472678, 473000, 473465, 473585, 473785, 473852, 473862, 473869, 473891, 473930,
473970, 474060, 474076, 474106, 474107, 474144, 474446, 474510, 474517, 475100, 475156, 475419, 475592, 475677, 475711, 475798, 475906, 476013, 476065, 476109, 476282, 476623, 476653, 476681, 476856,
476952, 476978, 477051, 477089, 477271, 477432, 477523, 477757, 478031, 478041, 478178, 478180, 478246, 478442, 478475, 478948, 478976, 479102, 479270, 479358, 479415, 479452, 479552, 479595, 479607,
479734, 479811, 480041, 480047, 480185, 480330, 480419, 480439, 480631, 480644, 481314, 481373, 481413, 481516, 481930, 481989, 482210, 482422, 482471, 482512, 482513, 482660, 482664, 482761, 482814,
482879, 483001, 483200, 483463, 483487, 483545, 483568, 484067, 484384, 484766, 484947, 484955, 485139, 485166, 485226, 485279, 485340, 485357, 485379, 485419, 485609, 485723, 486363, 486733, 486896,
487085, 487214, 487428, 487502, 487610, 487654, 487695, 487710, 487714, 488005, 488065, 488323, 488427, 488830, 488838, 488911, 488920, 489084, 489094, 489290, 489384, 489418, 489579, 489645, 489681,
489849, 490084, 490168, 490185, 490257, 490446, 490687, 491032, 491041, 491233, 491433, 491471, 491484, 491553, 491574, 491577, 491578, 491754, 492039, 492083, 492125, 492126, 492146, 492383, 492441,
492760, 492908, 492909, 492992, 493070, 493140, 493157, 493252, 493301, 493302, 493316, 493473, 493599, 493792, 493894, 493905, 494155, 494166, 494236, 494335, 494337, 494488, 494927, 494966, 495004,
495040, 495140, 495277, 495358, 495472, 495501, 495531, 495536, 495564, 495599, 495863, 496029, 496221, 496358, 496412, 496451, 496561, 496816, 496832, 496955, 497021, 497212, 888131, 888459, 888614,
890447, 890756, 890936, 891043, 891050, 891082, 891234, 891726, 891959, 892101, 892255, 892834, 892951, 893389, 893616, 893902, 894293, 894377, 894757, 895482, 895523, 895852, 896008, 896638, 896755,
897023, 897210, 897634, 898070, 899592, 900061, 900202, 900393, 900543, 901608, 901916, 902360, 903019, 903257, 904420, 904497, 904581, 904726, 905435, 905660, 906135, 906168, 906466, 906541, 907546,
907912, 908129, 908907, 909874, 910512, 911875, 911913, 912233, 912504, 912905, 913127, 913255, 913909, 914841, 915186, 915202, 915315, 915450, 915661, 915796, 917969, 918319, 918707, 918737, 919778,
920350, 920643, 920732, 921521, 921570, 921628, 921868, 921962, 922096, 922633, 922809, 922876, 922983, 922984, 923153, 923194, 923270, 923615, 923843, 923846, 924140, 924738, 924793, 924801, 924945,
924972, 924991, 925161, 925197, 925257, 925515, 925518, 925664, 925769, 925809, 925854, 925932, 925997, 926144, 926372, 926817, 926948, 927187, 927592, 927599, 927721, 927824, 927902, 927973, 927985,
927987, 928199, 928482, 928821, 928903, 929694, 929898, 930126, 930346, 930483, 930556, 930557, 930659, 930951, 931532, 931752, 931879, 932232, 932496, 932542, 932731, 932754, 933021, 933228, 933374,
933660, 933732, 934125, 934126, 934182, 934384, 934422, 934439, 934563, 934902, 934964, 935131, 935294, 935481, 935688, 935736, 935974, 936101, 936169, 936652, 936762, 936777, 936993, 936994, 937109,
937226, 937778, 937948, 938118, 938226, 938326, 939095, 939402, 939718, 939822, 939859, 940321, 940489, 940610, 941655, 941983, 942036, 942073, 942153, 942556, 943600, 943829, 943830, 944007, 944149,
944202, 944446, 944453, 944630, 944637, 944716, 944766, 944795, 944813, 945290, 945321, 945701, 945737, 945828, 945942, 946011, 946012, 946030, 946047, 946206, 946515, 946523, 946959, 947031, 947182,
947388, 947710, 947815, 948042, 948458, 948891, 948968, 948991, 948999, 949002, 949006, 949089, 949114, 949209, 949514, 949667, 949804, 949931, 949999, 950601, 950657, 950815, 951091, 951469, 951975,
951976, 952001, 952122, 952125, 952442, 952468, 952676, 952677, 952678

Regulon: 938123 targets
